External stimuli response > salinity > SOS (Salt Overly Sensitive) signalling pathway > regulatory factor (SOS5)
Panicum hallii, MapMan bin assignment (PLAZA 5.0)

Identifier: 26.6.1.4
Parent bin: External stimuli response > salinity > SOS (Salt Overly Sensitive) signalling pathway

Genes assigned to this bin (2):
- Pahal.3G251500
- Pahal.5G095300
